MapMan bin: RNA biosynthesis > organelle machineries > RNA polymerase activities
Species: Ostreococcus lucimarinus
Database: MapMan bin assignment (Mercator4 X4, Ensembl Plants 39)
Identifier: 15.9.1
Parent bin: RNA biosynthesis > organelle machineries
Child terms with annotated genes: RNA biosynthesis > organelle machineries > RNA polymerase activities > nuclear-encoded organellar RNA polymerase (NEP) (1); RNA biosynthesis > organelle machineries > RNA polymerase activities > plastid-encoded RNA polymerase (PEP) complex (8)

RNA biosynthesis > organelle machineries > RNA polymerase activities > nuclear-encoded organellar RNA polymerase (NEP) (1):
- OSTLU_34669 (predicted protein)

RNA biosynthesis > organelle machineries > RNA polymerase activities > plastid-encoded RNA polymerase (PEP) complex (8):
- OSTLU_92141 (predicted protein)
- OSTLU_43806 (hypothetical protein)
- OSTLU_29990 (predicted protein)
- OSTLU_40657 (hypothetical protein)
- OSTLU_3375 (hypothetical protein)
- OSTLU_87757 (hypothetical protein)
- OSTLU_37354 (hypothetical protein)
- OSTLU_15779 (hypothetical protein)
